Organism: Dolichospermum compactum NIES-806. Proteins placed by automatic annotation (unreviewed entries).

Sub-pathway: CDP-diacylglycerol from sn-glycerol 3-phosphate
Step 3 of 3: phosphatidate cytidylyltransferase (EC 2.7.7.41). Genes: NIES806_04450 (A0A1Z4UYA2)
  a 1,2-diacyl-sn-glycero-3-phosphate + CTP + H(+) = a CDP-1,2-diacyl-sn-glycerol + diphosphate [RHEA:16229]

Pathway: CDP-diacylglycerol biosynthesis (phospholipid metabolism) in Dolichospermum compactum NIES-806.
